# Biotin metabolism - Methylophilus sp. TWE2
KEGG pathway meu00780
Organism: Methylophilus sp. TWE2 (Prokaryotes > Bacteria > Betaproteobacteria > Methylophilus)
Genes are placed on KEGG's reference pathway by orthology. The organism may not use every step.
Class: Metabolism > Metabolism of cofactors and vitamins

Pimeloyl-ACP biosynthesis, BioC-BioH pathway, malonyl-ACP => pimeloyl-ACP (module M00572, complete in this genome)
Step 1: Malonyl-[acyl-carrier protein] => Malonyl-[acp] methyl ester. S-Adenosyl-L-methionine + Malonyl-[acyl-carrier protein] <=> S-Adenosyl-L-homocysteine + Malonyl-[acp] methyl ester (R09543, EC 2.1.1.197). Catalysed by malonyl-CoA O-methyltransferase: ACJ67_03060.
Step 2: Malonyl-[acp] methyl ester => 3-Ketoglutaryl-[acp] methyl ester. Malonyl-[acp] methyl ester + Malonyl-[acyl-carrier protein] <=> 3-Ketoglutaryl-[acp] methyl ester + CO2 + Acyl-carrier protein (R10115, EC 2.3.1.179, 2.3.1.41). Catalysed by 3-oxoacyl-[acyl-carrier-protein] synthase I: ACJ67_06650; 3-oxoacyl-[acyl-carrier-protein] synthase II: ACJ67_07315, ACJ67_10425.
Step 3: 3-Ketoglutaryl-[acp] methyl ester => 3-Hydroxyglutaryl-[acp] methyl ester. 3-Ketoglutaryl-[acp] methyl ester + NADPH + H+ <=> 3-Hydroxyglutaryl-[acp] methyl ester + NADP+ (R10116, EC 1.1.1.100). Catalysed by 3-oxoacyl-[acyl-carrier protein] reductase: ACJ67_00170, fabG (ACJ67_07305), ACJ67_08660.
Step 4: 3-Hydroxyglutaryl-[acp] methyl ester => Enoylglutaryl-[acp] methyl ester. 3-Hydroxyglutaryl-[acp] methyl ester <=> Enoylglutaryl-[acp] methyl ester + H2O (R10117, EC 4.2.1.59). Catalysed by 3-hydroxyacyl-[acyl-carrier-protein] dehydratase: ACJ67_05885.
Step 5: Enoylglutaryl-[acp] methyl ester => Glutaryl-[acp] methyl ester. Enoylglutaryl-[acp] methyl ester + NADPH + H+ <=> Glutaryl-[acp] methyl ester + NADP+ (R10118, EC 1.3.1.10). Catalysed by enoyl-[acyl-carrier protein] reductase I: ACJ67_07545.
Step 6: Glutaryl-[acp] methyl ester => 3-Ketopimeloyl-[acp] methyl ester. Glutaryl-[acp] methyl ester + Malonyl-[acyl-carrier protein] <=> 3-Ketopimeloyl-[acp] methyl ester + CO2 + Acyl-carrier protein (R10119, EC 2.3.1.179, 2.3.1.41). Catalysed by 3-oxoacyl-[acyl-carrier-protein] synthase I: ACJ67_06650; 3-oxoacyl-[acyl-carrier-protein] synthase II: ACJ67_07315, ACJ67_10425.
Step 7: 3-Ketopimeloyl-[acp] methyl ester => 3-Hydroxypimeloyl-[acp] methyl ester. 3-Ketopimeloyl-[acp] methyl ester + NADPH + H+ <=> 3-Hydroxypimeloyl-[acp] methyl ester + NADP+ (R10120, EC 1.1.1.100). Catalysed by 3-oxoacyl-[acyl-carrier protein] reductase: ACJ67_00170, fabG, ACJ67_08660.
Step 8: 3-Hydroxypimeloyl-[acp] methyl ester => Enoylpimeloyl-[acp] methyl ester. 3-Hydroxypimeloyl-[acp] methyl ester <=> Enoylpimeloyl-[acp] methyl ester + H2O (R10121, EC 4.2.1.59). Catalysed by 3-hydroxyacyl-[acyl-carrier-protein] dehydratase: ACJ67_05885.
Step 9: Enoylpimeloyl-[acp] methyl ester => Pimeloyl-[acyl-carrier protein] methyl ester. Enoylpimeloyl-[acp] methyl ester + NADPH + H+ <=> Pimeloyl-[acyl-carrier protein] methyl ester + NADP+ (R10122, EC 1.3.1.10). Catalysed by enoyl-[acyl-carrier protein] reductase I: ACJ67_07545.
Step 10: Pimeloyl-[acyl-carrier protein] methyl ester => Pimeloyl-[acyl-carrier protein]. Pimeloyl-[acyl-carrier protein] methyl ester + H2O <=> Pimeloyl-[acyl-carrier protein] + Methanol (R09725, EC 3.1.1.85). Catalysed by pimeloyl-[acyl-carrier protein] methyl ester esterase: ACJ67_03055.

Biotin biosynthesis, pimeloyl-ACP/CoA => biotin (module M00123, complete in this genome)
Step 1: Pimeloyl-[acyl-carrier protein] => 8-Amino-7-oxononanoate. Pimeloyl-[acyl-carrier protein] + L-Alanine <=> 8-Amino-7-oxononanoate + Acyl-carrier protein + CO2 (R10124, EC 2.3.1.47). Catalysed by 8-amino-7-oxononanoate synthase: ACJ67_03050.
Step 2: New starting compound: Pimeloyl-CoA => 8-Amino-7-oxononanoate. Pimeloyl-CoA + L-Alanine <=> 8-Amino-7-oxononanoate + CoA + CO2 (R03210, EC 2.3.1.47). Catalysed by 8-amino-7-oxononanoate synthase: ACJ67_03050.
Step 3: 8-Amino-7-oxononanoate => 7,8-Diaminononanoate. S-Adenosyl-L-methionine + 8-Amino-7-oxononanoate <=> S-Adenosyl-4-methylthio-2-oxobutanoate + 7,8-Diaminononanoate (R03231, EC 2.6.1.62). Catalysed by adenosylmethionine---8-amino-7-oxononanoate aminotransferase: ACJ67_12065.
Step 4: 7,8-Diaminononanoate => Dethiobiotin. ATP + 7,8-Diaminononanoate + CO2 <=> ADP + Orthophosphate + Dethiobiotin (R03182, EC 6.3.3.3). Catalysed by dethiobiotin synthetase: ACJ67_03065.
Step 5: Dethiobiotin => Biotin. Dethiobiotin + Sulfur donor + 2 S-Adenosyl-L-methionine + 2 e- + 2 H+ <=> Biotin + 2 L-Methionine + 2 5'-Deoxyadenosine (R01078, EC 2.8.1.6). Catalysed by biotin synthase: ACJ67_03045.

Further reactions
8-Amino-7-(carboxyamino)nonanoate => Dethiobiotin. 8-Amino-7-(carboxyamino)nonanoate + ATP <=> Dethiobiotin + ADP + Orthophosphate (R12934, EC 6.3.3.3). Catalysed by dethiobiotin synthetase: ACJ67_03065.
Biotin => Biotinyl-5'-AMP. ATP + Biotin <=> Diphosphate + Biotinyl-5'-AMP (R01074, EC 6.3.4.15). Catalysed by BirA family transcriptional regulator, biotin operon repressor / biotin---[acetyl-CoA-carboxylase] ligase: ACJ67_09800.
Biotinyl-5'-AMP => Holo-[carboxylase]. Biotinyl-5'-AMP + Apo-[carboxylase] <=> AMP + Holo-[carboxylase] (R05145, EC 6.3.4.15). Catalysed by BirA family transcriptional regulator, biotin operon repressor / biotin---[acetyl-CoA-carboxylase] ligase: ACJ67_09800.

Modules complete in this genome
Biotin biosynthesis, pimeloyl-ACP/CoA => biotin (M00123)
Pimeloyl-ACP biosynthesis, BioC-BioH pathway, malonyl-ACP => pimeloyl-ACP (M00572)
